glycolysis III (from glucose)

Organism: Escherichia coli Nissle 1917
Source: ECOL316435-WGSCyc 22.0 (computationally predicted pathway/genome database)

Steps:
1. β-D-glucose + ATP => H+ + β-D-glucose 6-phosphate + ADP (EC 2.7.1.2; GLUCOKIN-RXN)
   enzyme: Glucokinase, ROK family, encoded by GNBM-1511
   enzyme: Glucokinase, encoded by GNBM-375
2. β-D-glucose 6-phosphate <=> D-fructose 6-phosphate (EC 5.3.1.9; PGLUCISOM-RXN)
   no enzyme is linked to this step in the database
3. ATP + D-fructose 6-phosphate => H+ + ADP + fructose-1,6-bisphosphate (EC 2.7.1.11; 6PFRUCTPHOS-RXN)
   enzyme: 6-phosphofructokinase class II, encoded by GNBM-757
   enzyme: 6-phosphofructokinase, encoded by GNBM-4140
4. fructose-1,6-bisphosphate <=> dihydroxyacetone phosphate + D-glyceraldehyde 3-phosphate (EC 4.1.2.13; F16ALDOLASE-RXN)
   enzyme: Aldolase YihT, encoded by GNBM-4426
   enzyme: Putative aldolase YdjI, encoded by GNBM-809
   enzyme: Fructose-bisphosphate aldolase, encoded by GNBM-3407
   enzyme: Fructose-bisphosphate aldolase class I, encoded by GNBM-67
   enzyme: Fructose-bisphosphate aldolase class II, encoded by GNBM-2996
5. dihydroxyacetone phosphate <=> D-glyceraldehyde 3-phosphate (EC 5.3.1.1; TRIOSEPISOMERIZATION-RXN)
   enzyme: Triosephosphate isomerase, encoded by GNBM-4137
6. D-glyceraldehyde 3-phosphate + phosphate + NAD+ <=> H+ + 1,3-bisphospho-D-glycerate + NADH (EC 1.2.1.12; GAPOXNPHOSPHN-RXN)
   enzyme: NAD-dependent glyceraldehyde-3-phosphate dehydrogenase, encoded by GNBM-4249, GNBM-815
   follows step 4
7. 1,3-bisphospho-D-glycerate + ADP <=> 3-phospho-D-glycerate + ATP (EC 2.7.2.3; PHOSGLYPHOS-RXN)
   enzyme: Phosphoglycerate kinase, encoded by GNBM-2997
8. 3-phospho-D-glycerate <=> 2-phospho-D-glycerate (EC 5.4.2.11; RXN-15513)
   no enzyme is linked to this step in the database
9. 2-phospho-D-glycerate <=> phosphoenolpyruvate + H2O (EC 4.2.1.11; 2PGADEHYDRAT-RXN)
   enzyme: Enolase, encoded by GNBM-4065
10. H+ + phosphoenolpyruvate + ADP <=> pyruvate + ATP (EC 2.7.1.40; PEPDEPHOS-RXN)
   enzyme: Pyruvate kinase, encoded by GNBM-894, GNBM-709

Genes (16): GNBM-1511, GNBM-375, GNBM-757, GNBM-4140, GNBM-4426, GNBM-809, GNBM-3407, GNBM-67, GNBM-2996, GNBM-4137, GNBM-4249, GNBM-815, GNBM-2997, GNBM-4065, GNBM-894, GNBM-709

Identifier: ANAGLYCOLYSIS-PWY
Synonyms: anaerobic glycolysis; Embden-Meyerhof-Parnas pathway; EMP pathway; glycolysis III (glucokinase)
Pathway class: Glycolysis
Part of: homolactic fermentation
Linked pathways: pyruvate -> pyruvate decarboxylation to acetyl CoA -> pyruvate fermentation to acetate and lactate II
Evidence: computational
